phaeogem Pleurocladia lacustris, a genome-scale metabolic model of Pleurocladia lacustris: subsystems with one or two reactions (part 9 of 12)

1. RXN-14385
   L-cysteine + a [cysteine desulfurase]-S-sulfanyl-[disordered-form scaffold protein] complex -> L-alanine + an S-sulfanyl-[cysteine desulfurase]-S-sulfanyl-[disordered-form scaffold protein] complex  (cytosol)
   Genes: (P_lacustris_contig875_15239_1) or (P_lacustris_contig307_8634_1) or (P_lacustris_contig1366_2589_1) or (P_lacustris_contig397_9929_1) or (P_lacustris_contig397_9928_1) or (P_lacustris_contig911_15578_1)
2. IscS
   L-cysteine + an [L-cysteine desulfurase] -> L-alanine + an S-sulfanyl-[L-cysteine desulfurase]  (cytosol)
   Genes: (P_lacustris_contig307_8634_1) or (P_lacustris_contig1366_2589_1) or (P_lacustris_contig875_15239_1) or (P_lacustris_contig397_9929_1) or (P_lacustris_contig397_9928_1) or (P_lacustris_contig911_15578_1)
Subsystem: [2Fe-2S] iron-sulfur cluster biosynthesis

1. RXN-14517
   S-adenosyl-L-methionine + guanine37 in tRNAPhe -> an N1-methylguanine37 in tRNAPhe + S-adenosyl-L-homocysteine + H+  (cytosol)
   Genes: (predicted_Ecto_sp5_F_contig5860_12812_1_vs_P-lacustris_contig71) or (predicted_S_dermatodea_contig4267_11162_1_vs_P-lacustris_contig71) or (predicted_F_mitchelliae_contig101_121_1_vs_P-lacustris_contig71) or (predicted_Ecto_sp6_S_contig108_1153_1_vs_P-lacustris_contig71) or (predicted_C_okamuranus_10773_vs_P-lacustris_contig71) or (predicted_Ec_24_003210_1_vs_P-lacustris_contig71)
Subsystem: methylwyosine biosynthesis

1. RXN-14517
   S-adenosyl-L-methionine + guanine37 in tRNAPhe -> an N1-methylguanine37 in tRNAPhe + S-adenosyl-L-homocysteine + H+  (cytosol)
   Genes: (predicted_Ecto_sp5_F_contig5860_12812_1_vs_P-lacustris_contig71) or (predicted_S_dermatodea_contig4267_11162_1_vs_P-lacustris_contig71) or (predicted_F_mitchelliae_contig101_121_1_vs_P-lacustris_contig71) or (predicted_Ecto_sp6_S_contig108_1153_1_vs_P-lacustris_contig71) or (predicted_C_okamuranus_10773_vs_P-lacustris_contig71) or (predicted_Ec_24_003210_1_vs_P-lacustris_contig71)
Subsystem: 7-(3-amino-3-carboxypropyl)-wyosine biosynthesis

1. RXN-14528
   S-adenosyl-L-methionine + 7-[(3S)-(3-amino-3-carboxypropyl)]-wyosine37 in tRNAPhe -> 7-[(3S)-4-methoxy-(3-amino-3-carboxypropyl)]-wyosine37 in tRNAPhe + S-adenosyl-L-homocysteine  (cytosol)
   Genes: P_lacustris_contig1176_1334_1
2. RXN-14520
   S-adenosyl-L-methionine + 7-[(3S)-4-methoxy-(3-amino-3-carboxypropyl)]-wyosine37 in tRNAPhe + CO2 -> wybutosine37 in tRNAPhe + S-adenosyl-L-homocysteine + 2 H+  (cytosol)
   Genes: P_lacustris_contig1176_1334_1
Subsystem: wybutosine biosynthesis

1. RXN-14561
   UDP-α-D-galactose + α-D-GalNAc-(1→3)-α-D-GalNAc-PP-Und -> β-D-Gal-(1→3)-α-D-GalNAc-(1→3)-α-D-GalNAc-PP-Und + UDP + H+  (cytosol)
   Genes: (P_lacustris_contig315_8760_1) or (P_lacustris_contig1676_4288_1) or (P_lacustris_contig1676_4288_1 and P_lacustris_contig733_13960_1) or (P_lacustris_contig505_11396_1)
Subsystem: Escherichia coli serotype O:127 O antigen biosynthesis

1. RXN-14561
   UDP-α-D-galactose + α-D-GalNAc-(1→3)-α-D-GalNAc-PP-Und -> β-D-Gal-(1→3)-α-D-GalNAc-(1→3)-α-D-GalNAc-PP-Und + UDP + H+  (cytosol)
   Genes: (P_lacustris_contig315_8760_1) or (P_lacustris_contig1676_4288_1) or (P_lacustris_contig1676_4288_1 and P_lacustris_contig733_13960_1) or (P_lacustris_contig505_11396_1)
Subsystem: Escherichia coli serotype O:86 O antigen biosynthesis

1. ATP:L-threonyl,bicarbonate adenylyltransferase
   L-threonine + hydrogencarbonate + ATP <-> (L-threonylcarbamoyl)adenylate + H2O + diphosphate  (cytosol)
   Genes: P_lacustris_contig1435_3024_1
2. RXN-14570
   (L-threonylcarbamoyl)adenylate + an adenine37 in tRNA -> an N6-L-threonylcarbamoyladenine37 in tRNA + AMP + H+  (cytosol)
   Genes: (P_lacustris_contig2006_5795_1) or (P_lacustris_contig510_11471_1) or (P_lacustris_contig475_11012_1)
Subsystem: N6-L-threonylcarbamoyladenosine37-modified tRNA biosynthesis

1. RXN-14693
   D-glucopyranuronate <-> aldehydo-D-glucuronate  (cytosol)
Subsystem: beta-D-glucuronide and D-glucuronate degradation

1. delta(3,5)-delta(2,4)-dienoyl-CoA isomerase
   (3E,5Z)-tetradeca-3,5-dienoyl-CoA <-> (2E,4E)-tetradeca-2,4-dienoyl-CoA  (cytosol)
   Genes: (P_lacustris_contig2403_7225_1) or (P_lacustris_contig1806_4905_1)
Subsystem: oleate beta-oxidation (reductase-dependent, yeast)

1. RXN-14753
   D-galactopyranuronate <-> aldehydo-D-galacturonate  (cytosol)
2. UDPglucuronate 4-epimerase
   UDP-α-D-glucuronate <-> UDP-α-D-galacturonate  (cytosol)
   Genes: P_lacustris_contig167_4247_1
Subsystem: L-ascorbate biosynthesis V (euglena, D-galacturonate pathway)

1. RXN-14753
   D-galactopyranuronate <-> aldehydo-D-galacturonate  (cytosol)
Subsystem: D-galacturonate degradation IV

1. RXN-14753
   D-galactopyranuronate <-> aldehydo-D-galacturonate  (cytosol)
Subsystem: UDP-alpha-D-galacturonate biosynthesis II (from D-galacturonate)

1. RXN-14812
   keto-D-fructose 6-phosphate <-> β-D-fructofuranose 6-phosphate  (cytosol)
Subsystem: lincomycin A biosynthesis

1. RXN-14903
   L-proline + an electron-transfer quinone -> an electron-transfer quinol + H+ + (S)-1-pyrroline-5-carboxylate  (cytosol)
   Genes: P_lacustris_contig1886_5186_1
Subsystem: (5R)-carbapenem carboxylate biosynthesis

1. RXN-14932
   (R)-2-hydroxyglutarate + an oxidized electron carrier -> 2-oxoglutarate + a reduced two electron carrier  (cytosol)
   Genes: P_lacustris_contig486_11147_1
Subsystem: L-lysine degradation V

1. RXN-14986
   3-ethylmalate + NAD+ -> 2-oxovalerate + CO2 + NADH  (cytosol)
   Genes: P_lacustris_contig253_7621_1
Subsystem: butanol and isobutanol biosynthesis (engineered)

1. 1-acylglycerol-3-phosphate O-acyltransferase
   oleoyl-CoA + 1-oleoyl-sn-glycerol 3-phosphate -> bisoleoyl phosphatidate + CoA  (cytosol)
   Genes: (P_lacustris_contig287_8316_1) or (P_lacustris_contig94_15801_1) or (P_lacustris_contig246_7403_1) or (P_lacustris_contig97_16023_1) or (P_lacustris_contig513_11515_1) or (P_lacustris_contig495_11253_1) or (P_lacustris_contig22_6495_1) or (P_lacustris_contig564_12093_1) or (P_lacustris_contig140_2818_1) or (P_lacustris_contig455_10748_1) or (P_lacustris_contig1346_2446_1) or (P_lacustris_contig455_10747_1) or (P_lacustris_contig455_10747_1 and P_lacustris_contig455_10748_1) or (P_lacustris_contig2385_7155_1 and P_lacustris_contig2385_7154_1) or (P_lacustris_contig2385_7153_1)
2. phospholipase A2
   bisoleoyl phosphatidate + H2O -> 1-oleoyl-sn-glycerol 3-phosphate + oleate + H+  (cytosol)
   Genes: (P_lacustris_contig330_9020_1) or (P_lacustris_contig404_10063_1) or (P_lacustris_contig292_8422_1) or (P_lacustris_contig197_5582_1 and P_lacustris_contig197_5581_1) or (P_lacustris_contig495_11253_1) or (P_lacustris_contig455_10747_1) or (P_lacustris_contig360_9460_1) or (P_lacustris_contig70_13621_1) or (P_lacustris_contig197_5581_1) or (P_lacustris_contig455_10748_1) or (P_lacustris_contig132_2294_1) or (P_lacustris_contig361_9463_1) or (P_lacustris_contig197_5582_1) or (P_lacustris_contig455_10747_1 and P_lacustris_contig455_10748_1) or (P_lacustris_contig383_9753_1) or (P_lacustris_contig130_2179_1) or (P_lacustris_contig87_15194_1) or (P_lacustris_contig807_14664_1) or (P_lacustris_contig330_9021_1)
Subsystem: phospholipid remodeling (phosphatidate, yeast)

1. palmitoyl-CoA Z11-desaturase
   palmitoyl-CoA + 2 a ferrocytochrome b5 + dioxygen + 2 H+ -> (11Z)-hexadecenoyl-CoA + 2 a ferricytochrome b5 + 2 H2O  (cytosol)
   Genes: P_lacustris_contig561_12062_1
Subsystem: bombykol biosynthesis

1. RXN-15121
   (2Z)-2-aminobut-2-enoate -> 2-iminobutanoate  (cytosol)
2. RXN-15123
   H+ + 2-iminobutanoate + H2O -> 2-oxobutanoate + ammonium  (cytosol)
   Genes: P_lacustris_contig471_10965_1
Subsystem: L-methionine degradation II

1. RXN-15121
   (2Z)-2-aminobut-2-enoate -> 2-iminobutanoate  (cytosol)
2. RXN-15123
   H+ + 2-iminobutanoate + H2O -> 2-oxobutanoate + ammonium  (cytosol)
   Genes: P_lacustris_contig471_10965_1
Subsystem: hypoglycin biosynthesis

1. RXN-15121
   (2Z)-2-aminobut-2-enoate -> 2-iminobutanoate  (cytosol)
2. RXN-15123
   H+ + 2-iminobutanoate + H2O -> 2-oxobutanoate + ammonium  (cytosol)
   Genes: P_lacustris_contig471_10965_1
Subsystem: L-threonine degradation I

1. RXN-15124
   2-aminoprop-2-enoate -> 2-iminopropanoate  (cytosol)
2. RXN-15127
   2-iminopropanoate + H2O -> pyruvate + ammonium  (cytosol)
   Genes: P_lacustris_contig471_10965_1
Subsystem: L-serine degradation

1. RXN-15124
   2-aminoprop-2-enoate -> 2-iminopropanoate  (cytosol)
2. RXN-15127
   2-iminopropanoate + H2O -> pyruvate + ammonium  (cytosol)
   Genes: P_lacustris_contig471_10965_1
Subsystem: D-serine degradation

1. RXN-15124
   2-aminoprop-2-enoate -> 2-iminopropanoate  (cytosol)
2. RXN-15127
   2-iminopropanoate + H2O -> pyruvate + ammonium  (cytosol)
   Genes: P_lacustris_contig471_10965_1
Subsystem: L-cysteine degradation II

1. RXN-15124
   2-aminoprop-2-enoate -> 2-iminopropanoate  (cytosol)
2. RXN-15127
   2-iminopropanoate + H2O -> pyruvate + ammonium  (cytosol)
   Genes: P_lacustris_contig471_10965_1
Subsystem: felinine and 3-methyl-3-sulfanylbutan-1-ol biosynthesis

1. RXN-15124
   2-aminoprop-2-enoate -> 2-iminopropanoate  (cytosol)
2. RXN-15127
   2-iminopropanoate + H2O -> pyruvate + ammonium  (cytosol)
   Genes: P_lacustris_contig471_10965_1
Subsystem: L-tryptophan degradation II (via pyruvate)

1. lanosterol esterase
   lanosteryl oleate + H2O -> lanosterol + oleate + H+  (cytosol)
   Genes: (P_lacustris_contig32_8838_1) or (P_lacustris_contig455_10748_1) or (P_lacustris_contig455_10747_1) or (P_lacustris_contig455_10747_1 and P_lacustris_contig455_10748_1)
2. ergosterol esterase
   ergosteryl oleate + H2O -> ergosterol + oleate + H+  (cytosol)
   Genes: (P_lacustris_contig455_10748_1) or (P_lacustris_contig32_8838_1) or (P_lacustris_contig455_10747_1) or (P_lacustris_contig455_10747_1 and P_lacustris_contig455_10748_1)
Subsystem: sterol:steryl ester interconversion (yeast)

1. RXN-15205
   UDP-N-acetyl-α-D-glucosamine + a [protein]-(L-serine/L-threonine) -> UDP + a [protein] N-acetyl-β-D-glucosaminy-(L-serine/L-threonine) + H+  (cytosol)
   Genes: (P_lacustris_contig4_9985_1) or (P_lacustris_contig1083_706_1) or (P_lacustris_contig281_8226_1) or (P_lacustris_contig923_15670_1) or (P_lacustris_contig281_8225_1) or (P_lacustris_contig281_8225_1 and P_lacustris_contig281_8226_1) or (P_lacustris_contig1311_2247_1) or (P_lacustris_contig756_14167_1) or (P_lacustris_contig46_10796_1) or (P_lacustris_contig192_5354_1) or (P_lacustris_contig160_3900_1) or (P_lacustris_contig106_545_1) or (P_lacustris_contig47_10944_1) or (P_lacustris_contig586_12348_1)
Subsystem: protein O-[N-acetyl]-glucosylation

1. ceramide:phosphatidylcholine cholinephosphotransferase
   a sphingosine ceramide + a phosphatidylcholine -> an N-acyl-sphingosylphosphorylcholine + a 1,2-diacyl-sn-glycerol  (cytosol)
   Genes: P_lacustris_contig654_13144_1
2. Sphingomyelin cholinephosphohydrolase
   an N-acyl-sphingosylphosphorylcholine + H2O -> a sphingosine ceramide + phosphocholine + H+  (cytosol)
   Genes: (P_lacustris_contig1490_3315_1) or (P_lacustris_contig1027_323_1)
Subsystem: sphingomyelin metabolism

1. ceramide:phosphatidylcholine cholinephosphotransferase
   a sphingosine ceramide + a phosphatidylcholine -> an N-acyl-sphingosylphosphorylcholine + a 1,2-diacyl-sn-glycerol  (cytosol)
   Genes: P_lacustris_contig654_13144_1
2. Sphingomyelin cholinephosphohydrolase
   an N-acyl-sphingosylphosphorylcholine + H2O -> a sphingosine ceramide + phosphocholine + H+  (cytosol)
   Genes: (P_lacustris_contig1490_3315_1) or (P_lacustris_contig1027_323_1)
Subsystem: sphingolipid biosynthesis (mammals)

1. RXN-15682
   3-benzyl-3,6 -bis(cysteinylglycine)- 6-(hydroxymethyl)-diketopiperazine + 2 H2O -> 3-benzyl-3,6 -bis(cysteinyl)- 6-(hydroxymethyl)-diketopiperazine + 2 glycine  (cytosol)
   Genes: (P_lacustris_contig696_13546_1) or (P_lacustris_contig696_13545_1) or (P_lacustris_contig696_13546_1 and P_lacustris_contig696_13545_1)
2. FAD-dependent 3-benzyl-3,6 -dithio-6-(hydroxymethyl)-diketopiperazine dithiol oxidase
   3-benzyl-3,6 -dithio-6-(hydroxymethyl)-diketopiperazine + dioxygen -> 3-benzyl-3,6 -disulfide-6-(hydroxymethyl)-diketopiperazine + hydrogen peroxide  (cytosol)
   Genes: (P_lacustris_contig406_10086_1) or (P_lacustris_contig13_2138_1) or (P_lacustris_contig2019_5839_1) or (P_lacustris_contig186_5103_1) or (P_lacustris_contig1015_240_1) or (P_lacustris_contig92_15646_1) or (P_lacustris_contig92_15645_1)
Subsystem: gliotoxin biosynthesis

1. glycerol-3-phosphate dehydrogenase (quinone)
   a menaquinone + sn-glycerol 3-phosphate -> a menaquinol + glycerone phosphate  (cytosol)
   Genes: (P_lacustris_contig870_15205_1) or (P_lacustris_contig39_9842_1) or (P_lacustris_contig266_7965_1) or (P_lacustris_contig840_14945_1)
Subsystem: glycerol-3-phosphate to hydrogen peroxide electron transport

1. glycerol-3-phosphate dehydrogenase (quinone)
   a menaquinone + sn-glycerol 3-phosphate -> a menaquinol + glycerone phosphate  (cytosol)
   Genes: (P_lacustris_contig870_15205_1) or (P_lacustris_contig39_9842_1) or (P_lacustris_contig266_7965_1) or (P_lacustris_contig840_14945_1)
Subsystem: nitrate reduction IX (dissimilatory)

1. nitrite reductase (NO-forming)
   nitrite + a reduced cytochrome c551 + 2 H+ <-> an oxidized cytochrome c551 + nitric oxide + H2O  (extracellular)
   Genes: (P_lacustris_contig1475_3240_1) or (P_lacustris_contig179_4808_1)
Subsystem: nitrate reduction I (denitrification)

1. RXN-15909
   a linear malto-oligosaccharide + H2O -> β-maltose  (cytosol)
   Genes: (P_lacustris_contig2326_6956_1) or (P_lacustris_contig35_9278_1) or (P_lacustris_contig2326_6955_1) or (P_lacustris_contig2326_6955_1 and P_lacustris_contig2326_6956_1)
2. alpha-D-Glucoside glucohydrolase
   maltose + H2O -> 2 D-glucopyranose  (cytosol)
   Genes: (P_lacustris_contig341_9159_1) or (P_lacustris_contig134_2406_1 and P_lacustris_contig134_2407_1) or (P_lacustris_contig164_4098_1 and P_lacustris_contig164_4097_1) or (P_lacustris_contig134_2407_1)
Subsystem: starch degradation I

1. RXN-16121
   1-[18-hydroxyoeoyl]-2-[18-hydroxy-lioleoyl]-sn-glycerol 3-phosphate + H2O -> 1-[18-hydroxyoeoyl]-2-[18-hydroxy-linoleoyl]-sn-glycerol + phosphate  (cytosol)
   Genes: (P_lacustris_contig121_1568_1) or (P_lacustris_contig42_10279_1) or (P_lacustris_contig461_10840_1) or (P_lacustris_contig1722_4537_1) or (P_lacustris_contig26_7797_1 and P_lacustris_contig26_7796_1) or (P_lacustris_contig135_2468_1)
Subsystem: stigma estolide biosynthesis

1. RXN-16574
   S-sulfinatoglutathione + H2O -> glutathione + sulfite + H+  (cytosol)
Subsystem: sulfide oxidation III (to sulfite)

1. RXN-16574
   S-sulfinatoglutathione + H2O -> glutathione + sulfite + H+  (cytosol)
Subsystem: sulfur oxidation I (aerobic)

1. RXN-16602
   ω-saturated C55 dolichol phosphate + GDP-α-D-mannose -> β-D-mannosyl-(C55 ω-saturated dolichyl phosphate) + GDP  (cytosol)
   Genes: (P_lacustris_contig51_11460_1) or (P_lacustris_contig120_1524_1)
Subsystem: protein N-glycosylation (Haloferax volcanii)

1. RXN-16637
   an L-cysteinyl-[tRNACys] + H2O -> L-cysteine + a tRNACys + H+  (cytosol)
   Genes: (P_lacustris_contig106_537_1) or (P_lacustris_contig178_4771_1) or (P_lacustris_contig316_8776_1) or (P_lacustris_contig670_13317_1) or (P_lacustris_contig132_2282_1) or (P_lacustris_contig717_13793_1) or (P_lacustris_contig2070_6033_1)
Subsystem: L-cysteine biosynthesis II (tRNA-dependent)

1. RXN-16821
   a [3-mercaptopyruvate sulfurtransferase]-S-sulfanyl-L-cysteine + a 5-taurinomethyluridine in tRNA + ATP + a reduced two electron carrier -> a 5-taurinomethyl-2-thiouridine in tRNA + a [3-mercaptopyruvate sulfurtransferase]-L-cysteine + AMP + diphosphate + an oxidized electron carrier + H+  (cytosol)
   Genes: P_lacustris_contig81_14674_1
Subsystem: tRNA-uridine 2-thiolation (mammalian mitochondria)

1. RXN-17104
   geranyl diphosphate + H2O -> geranyl monophosphate + phosphate + H+  (cytosol)
   Genes: P_lacustris_contig40_10014_1
Subsystem: geraniol biosynthesis (cytosol)

1. RXN-17253
   epoxypheophorbide a + H2O -> red chlorophyll catabolite  (cytosol)
Subsystem: chlorophyll a degradation II

1. RXN-17253
   epoxypheophorbide a + H2O -> red chlorophyll catabolite  (cytosol)
Subsystem: chlorophyll a degradation I

1. RXN-17480
   bacteriochlorophyllide b + geranylgeranyl diphosphate + H+ -> geranylgeranyl bacteriochlorophyllide b + diphosphate  (cytosol)
   Genes: P_lacustris_contig609_12625_1
Subsystem: bacteriochlorophyll b biosynthesis

1. RXN-17626
   1,1-dihydroxypropan-2-one -> methylglyoxal + H2O  (cytosol)
Subsystem: acetone degradation I (to methylglyoxal)

1. RXN-17737
   a 1-(1-alkenyl)-sn-glycero-3-phosphocholine + H2O -> a 1-alk-1-enyl-sn-glycerol + phosphocholine + H+  (cytosol)
   Genes: P_lacustris_contig1490_3315_1
2. RXN-17738
   a 1-O-(alk-1-enyl)-sn-glycero-3-phosphoethanolamine + H2O -> a 1-alk-1-enyl-sn-glycerol + O-phosphoethanolamine + H+  (cytosol)
   Genes: P_lacustris_contig1490_3315_1
Subsystem: plasmalogen degradation

1. RXN-18446
   ATP + 3-methylbutanoate + CoA -> diphosphate + AMP + 3-methylbutanoyl-CoA  (cytosol)
   Genes: P_lacustris_contig189_5210_1
Subsystem: lupulone and humulone biosynthesis

1. RXN-18447
   CoA + ATP + isobutanoate -> diphosphate + AMP + isobutanoyl-CoA  (cytosol)
   Genes: P_lacustris_contig189_5210_1
Subsystem: colupulone and cohumulone biosynthesis

1. RXN-18448
   ATP + 2-methylbutanoate + CoA -> diphosphate + AMP + (2S)-2-methylbutanoyl-CoA  (cytosol)
   Genes: P_lacustris_contig189_5210_1
Subsystem: adlupulone and adhumulone biosynthesis

1. 1.10.2.2-RXN
   a ubiquinol [cytosol] + 2 an oxidized [NapC protein] [extracellular] -> a ubiquinone [cytosol] + 2 H+ [extracellular] + 2 a reduced [NapC protein] [extracellular]
   Genes: (P_lacustris_contig731_13944_1) or (P_lacustris_contig41_10130_1) or (P_lacustris_contig190_5271_1) or (P_lacustris_contig1599_3854_1 and P_lacustris_contig1599_3855_1) or (P_lacustris_contig1256_1851_1) or (P_lacustris_contig1599_3854_1) or (P_lacustris_contig1417_2906_1)
2. sn-glycerol 3-phosphate:ubiquinone oxidoreductase
   a ubiquinone + sn-glycerol 3-phosphate -> a ubiquinol + glycerone phosphate  (cytosol)
   Genes: (P_lacustris_contig39_9842_1) or (P_lacustris_contig840_14945_1) or (P_lacustris_contig870_15205_1) or (P_lacustris_contig266_7965_1)
Subsystem: nitrate reduction X (dissimilatory, periplasmic)

1. RXN-18591
   D-erythronate + NAD+ -> 2-dehydro-D-erythronate + NADH + H+  (cytosol)
   Genes: P_lacustris_contig1444_3068_1
Subsystem: D-erythronate degradation II

1. menaquinol-cytochrome c reductase
   a menaquinol [cytosol] + 2 an oxidized [NrfB protein] [extracellular] -> a menaquinone [cytosol] + 2 a reduced [NrfB protein] [extracellular] + 2 H+ [extracellular]
   Genes: (P_lacustris_contig731_13944_1) or (P_lacustris_contig1599_3854_1) or (P_lacustris_contig190_5271_1) or (P_lacustris_contig41_10130_1) or (P_lacustris_contig1417_2906_1) or (P_lacustris_contig1599_3854_1 and P_lacustris_contig1599_3855_1) or (P_lacustris_contig1256_1851_1)
Subsystem: formate to nitrite electron transfer

1. RXN-18693
   a thiocarboxylated [SAMP] C-terminal glycine + a uridine34 in tRNA + ATP + H2O -> a [SAMP] C-terminal glycine + a 2-thiouridine34 in tRNA + AMP + diphosphate + 2 H+  (cytosol)
   Genes: P_lacustris_contig81_14674_1
2. RXN-18694
   cyclic pyranopterin phosphate + 2 a thiocarboxylated [SAMP] C-terminal glycine + H2O -> 2 a [SAMP] C-terminal glycine + molybdopterin + 4 H+  (cytosol)
   Genes: (P_lacustris_contig57_12146_1) or (P_lacustris_contig2088_6074_1)
Subsystem: protein SAMPylation and SAMP-mediated thiolation

1. RXN-18740
   an [E2 NEDD8-conjugating enzyme]-S-[NEDD8-protein]-yl-L-cysteine + a [cullin]-L-lysine -> an [E2 NEDD8-conjugating enzyme]-L-cysteine + a [cullin]-N6-[NEDD8-protein]-yl-L-lysine + H+  (cytosol)
   Genes: P_lacustris_contig187_5143_1
2. NEDD8 activating enzyme
   an [E1 NEDD8-activating enzyme]-L-cysteine + a [NEDD8] C-terminal glycine + ATP -> an [E1 NEDD8-activating enzyme]-S-[NEDD8 protein]-yl-L-cysteine + AMP + diphosphate  (cytosol)
   Genes: (P_lacustris_contig765_14251_1) or (P_lacustris_contig1537_3576_1)
Subsystem: protein NEDDylation

1. Hydroquinone:oxygen oxidoreductase
   2 hydroquinone + dioxygen -> 2 1,4-benzoquinone + 2 H2O  (cytosol)
   Genes: (P_lacustris_contig2109_6172_1) or (P_lacustris_contig403_10060_1)
Subsystem: firefly bioluminescence

1. RXN-19051
   Ni2+ + pyridin-1-ium-3,5-bisthiocarboxylate mononucleotide -> pyridin-1-ium-3-thioamide-5-thiocarboxylate mononucleotide Ni pincer complex + 2 H+  (cytosol)
   Genes: P_lacustris_contig834_14885_1
Subsystem: nickel cofactor biosynthesis

1. RXN-19178
   3,4-didehydrorhodopin -> myxocoxanthin  (cytosol)
   Genes: P_lacustris_contig343_9186_1
Subsystem: flexixanthin biosynthesis

1. RXN-19334
   2 cob(II)alamin-[corrinoid adenosyltranferase] + a [reduced flavoprotein] -> 2 H+ + 2 cob(I)alamin-[corrinoid adenosyltranferase] + an [oxidized flavoprotein]  (cytosol)
2. RXN-19341
   2 cob(I)alamin + an [oxidized flavoprotein] + 2 H+ -> 2 cob(II)alamin + a [reduced flavoprotein]  (cytosol)
Subsystem: adenosylcobalamin salvage from cobalamin

1. RXN-19338
   a [reduced flavoprotein] + 2 [corrinoid adenosyltranferase]-cob(II)inamide -> an [oxidized flavoprotein] + 2 H+ + 2 [corrinoid adenosyltranferase]-cob(I)inamide  (cytosol)
Subsystem: adenosylcobinamideGDP salvage from cobinamide II

1. RXN-19338
   a [reduced flavoprotein] + 2 [corrinoid adenosyltranferase]-cob(II)inamide -> an [oxidized flavoprotein] + 2 H+ + 2 [corrinoid adenosyltranferase]-cob(I)inamide  (cytosol)
Subsystem: adenosylcobinamide-GDP salvage from cobinamide I

1. diacylglycerol cholinephosphotransferase
   a 1-acyl,2-oleoyl-sn-glycerol + CDP-choline -> a 1-acyl-2-oleoyl-sn-glycero-3-phosphocholine + CMP + H+  (cytosol)
   Genes: (P_lacustris_contig168_4301_1) or (P_lacustris_contig1051_489_1) or (P_lacustris_contig165_4157_1) or (P_lacustris_contig394_9897_1) or (P_lacustris_contig1051_489_1 and P_lacustris_contig168_4301_1)
Subsystem: ricinoleate biosynthesis

1. RXN-19493
   an apo-[aryl-carrier protein] + CoA -> adenosine 3',5'-bisphosphate + a holo-[aryl-carrier protein] + H+  (cytosol)
   Genes: (P_lacustris_contig11_810_1) or (P_lacustris_contig8_14561_1) or (P_lacustris_contig8_14562_1)
Subsystem: petrobactin biosynthesis

1. RXN-19544
   S-(6-hydroxy-4-methylhexan-4-yl)-L-cysteine + H2O -> 3-methyl-3-sulfanylhexan-1-ol + pyruvate + ammonium  (cytosol)
   Genes: (P_lacustris_contig134_2388_1) or (P_lacustris_contig828_14823_1) or (P_lacustris_contig1498_3349_1) or (P_lacustris_contig404_10070_1) or (P_lacustris_contig162_4009_1) or (P_lacustris_contig280_8220_1)
Subsystem: S-(6-hydroxy-4-methylhexan-4-yl)-L-cysteinylglycine degradation

1. RXN-20400
   L-glutamate + (S)-2-aminobutanoate + ATP -> γ-L-glutamyl-(S)-2-aminobutanoate + ADP + phosphate + H+  (cytosol)
   Genes: (P_lacustris_contig1876_5163_1) or (P_lacustris_contig168_4312_1) or (P_lacustris_contig1876_5163_1 and P_lacustris_contig168_4312_1)
2. RXN-20401
   glycine + γ-L-glutamyl-(S)-2-aminobutanoate + ATP -> ophthalmate + ADP + phosphate + H+  (cytosol)
   Genes: (P_lacustris_contig681_13420_1) or (P_lacustris_contig105_474_1) or (P_lacustris_contig901_15504_1)
Subsystem: ophthalmate biosynthesis

1. RXN-20481
   malonyl-CoA + a holo [BryU acyl-carrier protein] -> CoA + a malonyl-[BryU acyl-carrier protein]  (cytosol)
   Genes: (P_lacustris_contig2248_6665_1) or (P_lacustris_contig118_1355_1)
2. RXN-20482
   malonyl-CoA + a holo [BryP acyl-carrier protein] -> a malonyl-[BryP acyl-carrier protein] + CoA  (cytosol)
   Genes: (P_lacustris_contig2248_6665_1) or (P_lacustris_contig118_1355_1)
Subsystem: bryostatin biosynthesis

1. RXN-20490
   malonyl-CoA + a holo [PedD acyl-carrier protein] -> CoA + a malonyl-[PedD acyl-carrier protein]  (cytosol)
   Genes: (P_lacustris_contig2248_6665_1) or (P_lacustris_contig118_1355_1)
2. RXN-20498
   malonyl-CoA + a holo [PedN acyl-carrier protein] -> CoA + a malonyl[PedN acyl-carrier protein]  (cytosol)
   Genes: (P_lacustris_contig2248_6665_1) or (P_lacustris_contig118_1355_1)
Subsystem: pederin biosynthesis

1. RXN-20575
   anandamide + dioxygen -> (15S)-hydroperoxyanandamide  (cytosol)
   Genes: P_lacustris_contig141_2873_1
Subsystem: anandamide lipoxygenation

1. RXN-20784
   lipid A disaccharide (P. putida) + ATP -> lipid IVA (P. putida) + ADP + H+  (cytosol)
   Genes: P_lacustris_contig633_12890_1
Subsystem: lipid IVA biosynthesis (P. putida)

1. RXN-20900
   keto-D-fructose + L-lysine -> N6-(D-glucosyl)-L-lysine + H2O  (cytosol)
Subsystem: fructosyllysine and glucosyllysine metabolism

1. RXN-21019
   arsenous acid + 3 glutathione -> arsenic triglutathione + 3 H2O  (cytosol)
Subsystem: arsenite methylation (bacterial)

1. RXN-21286
   chlorophyllide a2 + phytyl diphosphate + H+ <-> chlorophyll a2 + diphosphate  (cytosol)
   Genes: P_lacustris_contig609_12625_1
Subsystem: chlorophyll a2 biosynthesis

1. RXN-21291
   phytyl diphosphate + 2 H+ + chlorophyllide b2 -> chlorophyll b2 + diphosphate  (cytosol)
   Genes: (P_lacustris_contig609_12625_1) or (P_lacustris_contig162_4011_1)
Subsystem: chlorophyll b2 biosynthesis

1. L-Dehydroascorbate lactonohydrolase
   dehydroascorbate + H2O -> 2,3-didehydro-L-gulonate  (cytosol)
Subsystem: L-ascorbate degradation V

1. IscS
   L-cysteine + a [bis(guanylyl molybdopterin) cofactor chaperone]-L-cysteine -> L-alanine + a [bis(guanylyl molybdopterin) cofactor chaperone]-S-sulfanyl-L-cysteine  (cytosol)
   Genes: (P_lacustris_contig307_8634_1) or (P_lacustris_contig1366_2589_1) or (P_lacustris_contig875_15239_1) or (P_lacustris_contig397_9928_1) or (P_lacustris_contig397_9929_1) or (P_lacustris_contig911_15578_1)
Subsystem: bis(guanylyl molybdopterin) cofactor sulfurylation

1. RXN-21765
   valproyl-CoA + an oxidized electron-transfer flavoprotein + H+ -> (2E)-2-propylpent-2-enoyl-CoA + a reduced electron-transfer flavoprotein  (cytosol)
   Genes: P_lacustris_contig1305_2207_1
Subsystem: valproate beta-oxidation

1. RXN-21778
   an O-(long-chain-acyl)-L-carnitine + CoA -> a long-chain fatty acyl-CoA + L-carnitine  (cytosol)
   Genes: (P_lacustris_contig134_2414_1) or (P_lacustris_contig4_9980_1) or (P_lacustris_contig94_15813_1)
2. RXN-9918
   a long-chain fatty acyl-CoA + L-carnitine -> an O-(long-chain-acyl)-L-carnitine + CoA  (cytosol)
   Genes: (P_lacustris_contig4_9980_1) or (P_lacustris_contig134_2414_1) or (P_lacustris_contig94_15813_1)
Subsystem: mitochondrial L-carnitine shuttle

1. RXN-21887
   UDP-α-D-galactose + α-D-GalNAc-(1→3)-α-D-GlcNAc-PP-Und -> UDP + β-D-Gal-(1→3)-α-D-GalNAc-(1→3)-α-D-GlcNAc-PP-Und + H+  (cytosol)
   Genes: (P_lacustris_contig315_8760_1) or (P_lacustris_contig1676_4288_1) or (P_lacustris_contig1676_4288_1 and P_lacustris_contig733_13960_1) or (P_lacustris_contig505_11396_1)
Subsystem: Salmonella enterica serotype O:13 O antigen biosynthesis

1. RXN-22238
   lipid A disaccharide (P. gingivalis) + ATP -> lipid IVA (P. gingivalis) + ADP + H+  (cytosol)
   Genes: P_lacustris_contig633_12890_1
Subsystem: lipid IVA biosynthesis (P. gingivalis)

1. RXN-22485
   a lipid A disaccharide + ATP -> a lipid IVA + ADP + H+  (cytosol)
   Genes: P_lacustris_contig633_12890_1
Subsystem: lipid IVA biosynthesis (generic)

1. RXN-22497
   2-amino-2'-deoxy-N6-[(2S)-succino]adenylate -> dZMP + fumarate  (cytosol)
   Genes: (P_lacustris_contig215_6319_1) or (P_lacustris_contig215_6320_1) or (P_lacustris_contig883_15319_1)
2. RXN-22498
   ATP + dZMP -> dZDP + ADP  (cytosol)
   Genes: (P_lacustris_contig29_8364_1) or (P_lacustris_contig739_14003_1) or (P_lacustris_contig227_6767_1)
Subsystem: dZTP biosynthesis

1. RXN-22606
   L-cysteine + fumarate -> S-(2-succinyl)-L-cysteine  (cytosol)
Subsystem: S-(2-succinyl)-L-cysteine degradation

1. medium-chain fatty acid-CoA ligase
   crotonate + a soluble [acyl-carrier protein] + ATP -> a crotonyl-[acp] + AMP + diphosphate  (cytosol)
   Genes: P_lacustris_contig146_3150_1
2. medium-chain fatty acid-CoA ligase
   (3R)-3-isocyanylbutanoate + a soluble [acyl-carrier protein] + ATP -> a (3R)-3-isocyanylbutanoyl-[acp] + AMP + diphosphate  (cytosol)
   Genes: P_lacustris_contig146_3150_1
Subsystem: (3R)-N-[(2S)-1-hydroxy-6-[(3R)-3-isocyanobutanamido]hexan-2-yl]-3-isocyanobutanamide biosynthesis

1. RXN-22700
   L-cysteine + a [TusA]-L-cysteine -> L-alanine + a [TusA sulfur-carrier protein]-S-sulfanyl-L-cysteine  (cytosol)
   Genes: (P_lacustris_contig307_8634_1) or (P_lacustris_contig875_15239_1) or (P_lacustris_contig1366_2589_1) or (P_lacustris_contig397_9928_1) or (P_lacustris_contig397_9929_1) or (P_lacustris_contig911_15578_1)
2. RXN0-2023
   a uridine34 in tRNA + a [tRNA-uridine 2-sulfurtransferase]-S-sulfanyl-L-cysteine + ATP + a reduced two electron carrier -> a 2-thiouridine34 in tRNA + a [tRNA-uridine 2-sulfurtransferase]-L-cysteine + AMP + diphosphate + an oxidized electron carrier + H+  (cytosol)
   Genes: P_lacustris_contig81_14674_1
Subsystem: tRNA-uridine 2-thiolation and selenation (bacteria)

1. 3-Oxopropanoate:NAD+ oxidoreductase (decarboxylating,
   3-oxopropanoate + CoA + NAD+ -> acetyl-CoA + CO2 + NADH  (cytosol)
   Genes: (P_lacustris_contig214_6301_1) or (P_lacustris_contig151_3428_1) or (P_lacustris_contig120_1527_1)
Subsystem: beta-alanine degradation I

1. 3-Oxopropanoate:NAD+ oxidoreductase (decarboxylating,
   3-oxopropanoate + CoA + NAD+ -> acetyl-CoA + CO2 + NADH  (cytosol)
   Genes: (P_lacustris_contig214_6301_1) or (P_lacustris_contig151_3428_1) or (P_lacustris_contig120_1527_1)
Subsystem: beta-alanine degradation II

1. 3-Oxopropanoate:NAD+ oxidoreductase (decarboxylating,
   3-oxopropanoate + CoA + NAD+ -> acetyl-CoA + CO2 + NADH  (cytosol)
   Genes: (P_lacustris_contig214_6301_1) or (P_lacustris_contig151_3428_1) or (P_lacustris_contig120_1527_1)
2. rxn02261
   3-hydroxypropanoyl-CoA + H2O -> H+ + 3-hydroxypropanoate + CoA  (cytosol)
   Genes: (P_lacustris_contig424_10339_1) or (P_lacustris_contig1047_460_1)
Subsystem: propanoyl-CoA degradation II

1. flavanone lyase (decyclizing)
   isoliquiritigenin -> (2S)-liquiritigenin  (cytosol)
   Genes: (P_lacustris_contig1403_2832_1) or (P_lacustris_contig1403_2831_1) or (P_lacustris_contig1403_2831_1 and P_lacustris_contig1403_2832_1) or (P_lacustris_contig2463_7406_1) or (P_lacustris_contig2316_6931_1)
Subsystem: isoflavonoid biosynthesis I

1. flavanone lyase (decyclizing)
   isoliquiritigenin -> (2S)-liquiritigenin  (cytosol)
   Genes: (P_lacustris_contig1403_2832_1) or (P_lacustris_contig1403_2831_1) or (P_lacustris_contig1403_2831_1 and P_lacustris_contig1403_2832_1) or (P_lacustris_contig2463_7406_1) or (P_lacustris_contig2316_6931_1)
Subsystem: echinatin biosynthesis

1. RXN-34
   L-canavanine + H2O -> H+ + L-canaline + urea  (cytosol)
   Genes: P_lacustris_contig29_8354_1
Subsystem: canavanine degradation

1. RXN-3482
   pyruvate + hydroxylamine -> pyruvic oxime + H2O  (cytosol)
Subsystem: ammonia oxidation III

1. Folatepolyglutamate(n)
   a tetrahydrofolate + H2O -> L-glutamate + 5,6,7,8-tetrahydrofolate  (cytosol)
   Genes: P_lacustris_contig233_6970_1
Subsystem: glutamate removal from folates

1. RXN-4444
   a long-chain fatty alcohol + dioxygen -> a long-chain fatty aldehyde + hydrogen peroxide  (cytosol)
   Genes: (P_lacustris_contig130_2174_1) or (P_lacustris_contig562_12075_1) or (P_lacustris_contig652_13119_1)
Subsystem: alkane oxidation

1. chlorophyllide-a:NADP+ oxidoreductase
   chlorophyllide a2 + NADPH + H+ -> chlorophyllide a + NADP+  (cytosol)
   Genes: (P_lacustris_contig569_12136_1 and P_lacustris_contig569_12137_1) or (P_lacustris_contig569_12137_1) or (P_lacustris_contig569_12136_1)
Subsystem: bacteriochlorophyll c biosynthesis

1. chlorophyllide-a:NADP+ oxidoreductase
   chlorophyllide a2 + NADPH + H+ -> chlorophyllide a + NADP+  (cytosol)
   Genes: (P_lacustris_contig569_12136_1 and P_lacustris_contig569_12137_1) or (P_lacustris_contig569_12137_1) or (P_lacustris_contig569_12136_1)
2. RXN-7663
   H+ + chlorophyllide a + geranylgeranyl diphosphate -> geranylgeranyl chlorophyll a + diphosphate  (cytosol)
   Genes: (P_lacustris_contig609_12625_1) or (P_lacustris_contig162_4011_1)
Subsystem: chlorophyll a biosynthesis II

1. chlorophyllide-a:NADP+ oxidoreductase
   chlorophyllide a2 + NADPH + H+ -> chlorophyllide a + NADP+  (cytosol)
   Genes: (P_lacustris_contig569_12136_1 and P_lacustris_contig569_12137_1) or (P_lacustris_contig569_12137_1) or (P_lacustris_contig569_12136_1)
Subsystem: bacteriochlorophyll d biosynthesis

1. chlorophyllide-a:NADP+ oxidoreductase
   chlorophyllide a2 + NADPH + H+ -> chlorophyllide a + NADP+  (cytosol)
   Genes: (P_lacustris_contig569_12136_1 and P_lacustris_contig569_12137_1) or (P_lacustris_contig569_12137_1) or (P_lacustris_contig569_12136_1)
Subsystem: bacteriochlorophyll e biosynthesis

1. chlorophyllide-a:NADP+ oxidoreductase
   chlorophyllide a2 + NADPH + H+ -> chlorophyllide a + NADP+  (cytosol)
   Genes: (P_lacustris_contig569_12136_1 and P_lacustris_contig569_12137_1) or (P_lacustris_contig569_12137_1) or (P_lacustris_contig569_12136_1)
2. RXN-8788
   bacteriochlorophyllide a + geranylgeranyl diphosphate + H+ -> geranylgeranyl bacteriochlorophyllide a + diphosphate  (cytosol)
   Genes: P_lacustris_contig609_12625_1
Subsystem: bacteriochlorophyll a biosynthesis

1. chlorophyllide-a:NADP+ oxidoreductase
   chlorophyllide a2 + NADPH + H+ -> chlorophyllide a + NADP+  (cytosol)
   Genes: (P_lacustris_contig569_12136_1 and P_lacustris_contig569_12137_1) or (P_lacustris_contig569_12137_1) or (P_lacustris_contig569_12136_1)
2. chlorophyllide-a:phytyl-diphosphate phytyltransferase
   chlorophyllide a + phytyl diphosphate + H+ <-> chlorophyll a + diphosphate  (cytosol)
   Genes: P_lacustris_contig609_12625_1
Subsystem: chlorophyll a biosynthesis I

1. diacylglycerol cholinephosphotransferase
   a 1,2-diacyl-sn-glycerol + CDP-choline <-> a phosphatidylcholine + CMP + H+  (cytosol)
   Genes: (P_lacustris_contig168_4301_1) or (P_lacustris_contig1051_489_1) or (P_lacustris_contig165_4157_1) or (P_lacustris_contig394_9897_1) or (P_lacustris_contig1051_489_1 and P_lacustris_contig168_4301_1)
Subsystem: diacylglycerol biosynthesis (PUFA enrichment in oilseed)

1. diacylglycerol cholinephosphotransferase
   a 1,2-diacyl-sn-glycerol + CDP-choline <-> a phosphatidylcholine + CMP + H+  (cytosol)
   Genes: (P_lacustris_contig168_4301_1) or (P_lacustris_contig1051_489_1) or (P_lacustris_contig165_4157_1) or (P_lacustris_contig394_9897_1) or (P_lacustris_contig1051_489_1 and P_lacustris_contig168_4301_1)
Subsystem: phosphatidylcholine resynthesis via glycerophosphocholine

1. Nicotinamide ribonucleotide phosphohydrolase
   β-nicotinamide D-ribonucleotide + H2O -> 1-(β-D ribofuranosyl)nicotinamide + phosphate  (cytosol)
   Genes: (P_lacustris_contig1009_172_1) or (P_lacustris_contig1157_1206_1) or (P_lacustris_contig70_13615_1) or (P_lacustris_contig233_6974_1) or (P_lacustris_contig860_15099_1) or (P_lacustris_contig658_13172_1) or (P_lacustris_contig40_10015_1) or (P_lacustris_contig188_5173_1) or (P_lacustris_contig797_14535_1)
Subsystem: NAD salvage pathway III (to nicotinamide riboside)

1. RXN-6081
   (S)-2-acetolactate + an oxidized electron carrier + H+ -> diacetyl + CO2 + a reduced two electron carrier  (cytosol)
Subsystem: pyruvate fermentation to (S)-acetoin

1. RXN-6081
   (S)-2-acetolactate + an oxidized electron carrier + H+ -> diacetyl + CO2 + a reduced two electron carrier  (cytosol)
Subsystem: pyruvate fermentation to (R)-acetoin I

1. beta-Aminopropion aldehyde:NAD+ oxidoreductase
   3-aminopropanal + NAD(P)+ + H2O -> β-alanine + NAD(P)H + 2 H+  (cytosol)
   Genes: P_lacustris_contig138_2667_1
Subsystem: beta-alanine biosynthesis I

1. poylamine oxidase
   H2O + spermine + dioxygen -> spermidine + 3-aminopropanal + hydrogen peroxide  (cytosol)
   Genes: (P_lacustris_contig1593_3834_1) or (P_lacustris_contig663_13232_1)
2. beta-Aminopropion aldehyde:NAD+ oxidoreductase
   3-aminopropanal + NAD(P)+ + H2O -> β-alanine + NAD(P)H + 2 H+  (cytosol)
   Genes: P_lacustris_contig138_2667_1
Subsystem: beta-alanine biosynthesis IV

1. rxn02261
   3-hydroxypropanoyl-CoA + H2O -> H+ + 3-hydroxypropanoate + CoA  (cytosol)
   Genes: (P_lacustris_contig424_10339_1) or (P_lacustris_contig1047_460_1)
2. 3-Oxopropanoate:NAD+ oxidoreductase (decarboxylating,
   3-oxopropanoate + CoA + NAD(P)+ -> acetyl-CoA + CO2 + NAD(P)H  (cytosol)
   Genes: (P_lacustris_contig120_1527_1) or (P_lacustris_contig151_3428_1) or (P_lacustris_contig214_6301_1)
Subsystem: acrylate degradation

1. rxn05118
   4-aminobutanal <-> 1-pyrroline + H2O  (cytosol)
Subsystem: putrescine degradation IV

1. 2-Oxosuccinamate amidohydrolase
   2-oxosuccinamate + H2O -> oxaloacetate + ammonium  (cytosol)
   Genes: (P_lacustris_contig1271_1973_1) or (P_lacustris_contig1003_142_1) or (P_lacustris_contig414_10213_1) or (P_lacustris_contig1003_142_1 and P_lacustris_contig1003_143_1) or (P_lacustris_contig1003_143_1)
Subsystem: L-asparagine degradation II

1. benzoyl-CoA:benzyl alcohol O-benzoyltransferase
   benzoyl-CoA + benzyl alcohol -> benzylbenzoate + CoA  (cytosol)
   Genes: P_lacustris_contig225_6686_1
Subsystem: benzoate biosynthesis I (CoA-dependent, beta-oxidative)

1. benzoyl-CoA:benzyl alcohol O-benzoyltransferase
   benzoyl-CoA + benzyl alcohol -> benzylbenzoate + CoA  (cytosol)
   Genes: P_lacustris_contig225_6686_1
Subsystem: volatile benzenoid biosynthesis I (ester formation)